Agmatine biosynthesis in Nostoc flagelliforme CCNUN1

Class: Amine and polyamine biosynthesis. Proteins placed by automatic annotation (unreviewed entries).

Sub-pathway: agmatine from L-arginine
Step 1 of 1: arginine decarboxylase (EC 4.1.1.19). Genes: speA (COO91_07229, A0A2K8T0F8)
  L-arginine + H(+) = agmatine + CO2 [RHEA:17641]
